NAD(+) biosynthesis in Paraoerskovia marina

Class: Cofactor biosynthesis. Proteins placed by automatic annotation (unreviewed entries).

Sub-pathway: iminoaspartate from L-aspartate (oxidase route)
Step 1 of 1: L-aspartate oxidase (EC 1.4.3.16). Genes: SAMN04489860_0936 (A0A1H1PYI6)
  L-aspartate + O2 = iminosuccinate + H2O2 [RHEA:25876]

Sub-pathway: nicotinate D-ribonucleotide from nicotinate
Step 1 of 1: nicotinate phosphoribosyltransferase (EC 6.3.4.21). Genes: SAMN04489860_2173 (A0A1H1UEA2)
  5-phospho-alpha-D-ribose 1-diphosphate + nicotinate + ATP + H2O = nicotinate beta-D-ribonucleotide + ADP + phosphate + diphosphate [RHEA:36163]

Sub-pathway: quinolinate from iminoaspartate
Step 1 of 1: quinolinate synthase (EC 2.5.1.72). Genes: nadA (SAMN04489860_1545, A0A1H1S6G7)
  iminosuccinate + dihydroxyacetone phosphate = quinolinate + phosphate + 2 H2O + H(+) [RHEA:25888]

Sub-pathway: nicotinate D-ribonucleotide from quinolinate
Step 1 of 1: nicotinate-nucleotide diphosphorylase (carboxylating) (EC 2.4.2.19). Genes: SAMN04489860_0937 (A0A1H1PZ17)
  nicotinate beta-D-ribonucleotide + CO2 + diphosphate = quinolinate + 5-phospho-alpha-D-ribose 1-diphosphate + 2 H(+) [RHEA:12733]

Sub-pathway: deamido-NAD(+) from nicotinate D-ribonucleotide
Step 1 of 1: nicotinate-nucleotide adenylyltransferase (EC 2.7.7.18). Genes: nadD (SAMN04489860_1400, A0A1H1RN26)
  nicotinate beta-D-ribonucleotide + ATP + H(+) = deamido-NAD(+) + diphosphate [RHEA:22860]

Sub-pathway: NAD(+) from deamido-NAD(+) (L-Gln route)
Step 1 of 1: NAD(+) synthase (glutamine-hydrolyzing) (EC 6.3.5.1). Genes: nadE (SAMN04489860_1517, A0A1H1S2L3)
  deamido-NAD(+) + L-glutamine + ATP + H2O = L-glutamate + AMP + diphosphate + NAD(+) + H(+) [RHEA:24384]
